Organism: Mus musculus (translated from human by orthology)
Evidence: text mining, prediction, high-throughput screens or automatic expansion of pathway diagrams; not curated as such by hand

Text-mined or predicted regulation:
1. Transcription factors without a cited paper, each regulates transcription of [this gene product]: Cebpa, Ctcf, E2f1, E2f4, Egr1, Ets1, Fos, Foxa1, Gata2, Gata3, Hnf4a, Mitf, Prdm14, Stat1, Tal1, Tfap2c, Znf263 [PAZAR, DoRothEA confidence D]; Hoxa9 [ReMap, DoRothEA confidence D]

Target: Ropn1l
Identifier: Q9EQ00
Protein name: Ropporin-1-like protein